# Galactose metabolism - Streptomyces roseirectus
KEGG pathway sroi00052
Organism: Streptomyces roseirectus (Prokaryotes > Bacteria > Actinomycetota > Streptomyces)
Projected from a reference pathway through KEGG orthologs, so not all of it need apply to this organism.
Class: Metabolism > Carbohydrate metabolism

Galactose degradation, Leloir pathway, galactose => alpha-D-glucose-1P (module M00632, complete in this genome):
1) D-Galactose <=> alpha-D-Galactose (R10619, EC 5.1.3.3). Catalysed by aldose 1-epimerase: IAG44_18535, IAG44_28095, IAG44_28165.
2) alpha-D-Galactose => alpha-D-Galactose 1-phosphate. ATP + alpha-D-Galactose <=> ADP + alpha-D-Galactose 1-phosphate (R01092, EC 2.7.1.6). Catalysed by galactokinase: galK (IAG44_24205), IAG44_38860.
3) alpha-D-Galactose 1-phosphate + UDP-glucose <=> UDP-alpha-D-galactose + D-Glucose 1-phosphate. UDP-glucose + alpha-D-Galactose 1-phosphate <=> D-Glucose 1-phosphate + UDP-alpha-D-galactose (R00955, EC 2.7.7.12). Catalysed by UDPglucose--hexose-1-phosphate uridylyltransferase: galT (IAG44_24195).
4) UDP-alpha-D-galactose <=> UDP-glucose. UDP-glucose <=> UDP-alpha-D-galactose (R00291, EC 5.1.3.2). Catalysed by UDP-glucose 4-epimerase: IAG44_17050, galE (IAG44_24200), galE (IAG44_25105), galE (IAG44_14855).

Further reactions:
- D-Galactonate => 2-Dehydro-3-deoxy-D-galactonate. D-Galactonate <=> 2-Dehydro-3-deoxy-D-galactonate + H2O (R03033, EC 4.2.1.6). Catalysed by galactonate dehydratase: IAG44_28125.
- D-Tagatose 6-phosphate <=> D-Tagatose 1,6-bisphosphate. D-Tagatose 6-phosphate + ATP <=> D-Tagatose 1,6-bisphosphate + ADP (R03236, EC 2.7.1.11). Catalysed by ATP-dependent phosphofructokinase / diphosphate-dependent phosphofructokinase: IAG44_29590, IAG44_34355, IAG44_12025.
- Lactose => alpha-D-Glucose + D-Galactose. Lactose + H2O <=> alpha-D-Glucose + D-Galactose (R01678, EC 3.2.1.23). Catalysed by beta-galactosidase: IAG44_36880, IAG44_06630, IAG44_07490, IAG44_08295.
- alpha-D-Glucose <=> alpha-D-Glucose 6-phosphate. ATP + alpha-D-Glucose <=> ADP + alpha-D-Glucose 6-phosphate (R01786, EC 2.7.1.2). Catalysed by glucokinase: IAG44_22695, IAG44_29555, IAG44_05245, IAG44_07890.
- Galactan => D-Galactose. Galactan + H2O <=> D-Galactose + Galactan (R01105, EC 3.2.1.23). Catalysed by beta-galactosidase: IAG44_36880, IAG44_06630, IAG44_07490, IAG44_08295; beta-galactosidase: IAG44_35680, IAG44_41840, IAG44_02170, IAG44_04490, IAG44_06995, IAG44_09155, IAG44_10715, IAG44_12665.
- alpha-D-Galactosyl-(1->3)-1D-myo-inositol <=> D-Galactose + myo-Inositol. alpha-D-Galactosyl-(1->3)-1D-myo-inositol + H2O <=> myo-Inositol + D-Galactose (R01194, EC 3.2.1.22). Catalysed by alpha-galactosidase: IAG44_41285, IAG44_41835, IAG44_04305, IAG44_06155.
- Raffinose => Sucrose. Raffinose + H2O <=> D-Galactose + Sucrose (R01103, EC 3.2.1.22). Catalysed by alpha-galactosidase: IAG44_41285, IAG44_41835, IAG44_04305, IAG44_06155.
- Sucrose => D-Glucose + D-Fructose. Sucrose + H2O <=> D-Fructose + D-Glucose (R00801, EC 3.2.1.20). Catalysed by alpha-glucosidase: IAG44_29005, IAG44_33590.
- Melibiose => D-Galactose + D-Glucose. Melibiose + H2O <=> D-Galactose + D-Glucose (R01101, EC 3.2.1.22). Catalysed by alpha-galactosidase: IAG44_41285, IAG44_41835, IAG44_04305, IAG44_06155.
- Stachyose => D-Galactose + Raffinose. Stachyose + H2O <=> Raffinose + D-Galactose (R03634, EC 3.2.1.22). Catalysed by alpha-galactosidase: IAG44_41285, IAG44_41835, IAG44_04305, IAG44_06155.
- D-Gal alpha 1->6D-Gal alpha 1->6D-Glucose => Melibiose + D-Galactose. D-Gal alpha 1->6D-Gal alpha 1->6D-Glucose + H2O <=> D-Galactose + Melibiose (R05549, EC 3.2.1.22). Catalysed by alpha-galactosidase: IAG44_41285, IAG44_41835, IAG44_04305, IAG44_06155.
- D-Glucose 1-phosphate <=> UDP-glucose. UTP + D-Glucose 1-phosphate <=> Diphosphate + UDP-glucose (R00289, EC 2.7.7.9). Catalysed by UTP--glucose-1-phosphate uridylyltransferase: galU (IAG44_23865), galU (IAG44_34010), IAG44_40125, IAG44_04335.
- D-Glucose 1-phosphate <=> alpha-D-Glucose 6-phosphate (R00959, EC 5.4.2.2). Catalysed by phosphoglucomutase: IAG44_02195.
- 3-beta-D-Galactosyl-sn-glycerol <=> Glycerol + D-Galactose. 3-beta-D-Galactosyl-sn-glycerol + H2O <=> D-Galactose + Glycerol (R01104, EC 3.2.1.22). Catalysed by alpha-galactosidase: IAG44_41285, IAG44_41835, IAG44_04305, IAG44_06155.
- Epimelibiose <=> D-Mannose + D-Galactose. Epimelibiose + H2O <=> D-Mannose + D-Galactose (R01329, EC 3.2.1.22). Catalysed by alpha-galactosidase: IAG44_41285, IAG44_41835, IAG44_04305, IAG44_06155.
- Melibiitol <=> D-Sorbitol + D-Galactose. Melibiitol + H2O <=> D-Sorbitol + D-Galactose (R02926, EC 3.2.1.22). Catalysed by alpha-galactosidase: IAG44_41285, IAG44_41835, IAG44_04305, IAG44_06155.

Modules complete in this genome:
- Galactose degradation, Leloir pathway, galactose => alpha-D-glucose-1P (M00632)
- UDP-Gal biosynthesis, Gal => UDP-Gal (M00554)
